One subsystem of AGORA2 Achromobacter xylosoxidans NCTC10807, a genome-scale metabolic model of Achromobacter xylosoxidans NCTC10807, version 2.01: 12 reactions and 8 genes.

- 5-amino-1-(5-phospho-D-ribosyl)imidazole-4-carboxylate + H+ -> 5-amino-1-(5-phospho-D-ribosyl)imidazole + CO2 in the cytosol. 5aizc decarboxylase (EC 4.1.1.21), encoded by (Achromobacter_xylosoxidans_NCTC10807__.RAST.CDS.4976 and Achromobacter_xylosoxidans_NCTC10807__.RAST.CDS.4977) or Achromobacter_xylosoxidans_NCTC10807__.RAST.CDS.4976 or Achromobacter_xylosoxidans_NCTC10807__.RAST.CDS.4977. MetaNetX MNXR81638.
- Adenosine + H2O + H+ -> Inosine + Ammonium in the cytosol. Adenosine Deaminase (EC 3.5.4.4), encoded by Achromobacter_xylosoxidans_NCTC10807__.RAST.CDS.4099. Rhea 24411; KEGG R01560; MetaNetX MNXR95432.
- Inosine + phosphate <-> Hypoxanthine + alpha-D-Ribose 1-phosphate in the cytosol. Purine-Nucleoside Phosphorylase (Inosine) (EC 2.4.2.1, 2.4.2.15), encoded by Achromobacter_xylosoxidans_NCTC10807__.RAST.CDS.3243. Rhea 27649; KEGG R01863; MetaNetX MNXR103347.
- Deoxyinosine + phosphate <-> 2-Deoxy-D-ribose 1-phosphate + Hypoxanthine in the cytosol. Purine-Nucleoside Phosphorylase (Deoxyinosine) (EC 2.4.2.1, 2.4.2.4), encoded by Achromobacter_xylosoxidans_NCTC10807__.RAST.CDS.3243. Rhea 27753; KEGG R02748; MetaNetX MNXR103348.
- 2-deoxyadenosine + phosphate <-> 2-Deoxy-D-ribose 1-phosphate + Adenine in the cytosol. Purine-Nucleoside Phosphorylase (Deoxyadenosine) (EC 2.4.2.1), encoded by Achromobacter_xylosoxidans_NCTC10807__.RAST.CDS.3243. Rhea 27745; KEGG R02557; MetaNetX MNXR103344.
- Deoxyguanosine + phosphate <-> 2-Deoxy-D-ribose 1-phosphate + Guanine in the cytosol. Purine-Nucleoside Phosphorylase (Deoxyguanosine) (EC 2.4.2.1, 2.4.2.4), encoded by Achromobacter_xylosoxidans_NCTC10807__.RAST.CDS.3243. Rhea 27741; KEGG R01969; MetaNetX MNXR103346.
- Guanosine + phosphate <-> Guanine + alpha-D-Ribose 1-phosphate in the cytosol. Purine-Nucleoside Phosphorylase (Guanosine) (EC 2.4.2.1, 2.4.2.15), encoded by Achromobacter_xylosoxidans_NCTC10807__.RAST.CDS.3243. Rhea 13236; KEGG R02147; MetaNetX MNXR103345.
- Allantoin + H2O -> allantoate + H+ in the cytosol. allantoinase (EC 3.5.2.5), encoded by Achromobacter_xylosoxidans_NCTC10807__.RAST.CDS.5563. MetaNetX MNXR81659.
- H2O + IMP -> Inosine + phosphate in the cytosol. 5-Nucleotidase (IMP) (EC 3.1.3.5, 3.1.3.99), encoded by Achromobacter_xylosoxidans_NCTC10807__.RAST.CDS.289. Rhea 27721; KEGG R01126; MetaNetX MNXR102030.
- NAD+ + (-)-Ureidoglycolate -> H+ + NADH + Oxalureate in the cytosol. ureidoglycolate dehydrogenase (EC 1.1.1.154), encoded by Achromobacter_xylosoxidans_NCTC10807__.RAST.CDS.3600. MetaNetX MNXR5296.
- NADP+ + (-)-Ureidoglycolate <-> H+ + NADPH + Oxalureate in the cytosol. (S)-urdglyc[c]:nad[c]P+ oxidoreductase (EC 1.1.1.154), encoded by Achromobacter_xylosoxidans_NCTC10807__.RAST.CDS.3600. MetaNetX MNXR6856.
- 5-Phospho-alpha-D-ribose 1-diphosphate + Xanthine -> Diphosphate + Xanthosine 5-phosphate in the cytosol. xanthine phosphoribosyltransferase (EC 2.4.2.22, 2.4.2.8), encoded by Achromobacter_xylosoxidans_NCTC10807__.RAST.CDS.2001. KEGG R02142; MetaNetX MNXR105243.

Subsystem: Purine catabolism